L-tryptophan biosynthesis in Arcobacter arenosus

Class: Amino-acid biosynthesis. Proteins placed by automatic annotation (unreviewed entries).

Sub-pathway: L-tryptophan from chorismate
Step 2 of 5: anthranilate phosphoribosyltransferase (EC 2.4.2.18). Genes: trpD (FDK22_14110, A0A5R8XX97)
  N-(5-phospho-beta-D-ribosyl)anthranilate + diphosphate = 5-phospho-alpha-D-ribose 1-diphosphate + anthranilate [RHEA:11768]
Step 3 of 5: phosphoribosylanthranilate isomerase (EC 5.3.1.24). Genes: trpF (FDK22_10180, A0A5R8XZZ7)
  N-(5-phospho-beta-D-ribosyl)anthranilate = 1-(2-carboxyphenylamino)-1-deoxy-D-ribulose 5-phosphate [RHEA:21540]
Step 4 of 5: indole-3-glycerol-phosphate synthase (EC 4.1.1.48). Genes: trpC (FDK22_10130, A0A5R8XZY8)
  1-(2-carboxyphenylamino)-1-deoxy-D-ribulose 5-phosphate + H(+) = (1S,2R)-1-C-(indol-3-yl)glycerol 3-phosphate + CO2 + H2O [RHEA:23476]
Step 5 of 5: tryptophan synthase (EC 4.2.1.20). Genes: trpB (FDK22_13985, A0A5R8XYC7), trpA (FDK22_12060, A0A5R8XYW9), trpB (FDK22_01385, A0A5R8Y3M1)
  (1S,2R)-1-C-(indol-3-yl)glycerol 3-phosphate + L-serine = D-glyceraldehyde 3-phosphate + L-tryptophan + H2O [RHEA:10532]
